Organism: Dufourea novaeangliae. Proteins placed by automatic annotation (unreviewed entries).

Sub-pathway: phosphatidylglycerol from CDP-diacylglycerol
Step 1 of 2: CDP-diacylglycerol--glycerol-3-phosphate 1-phosphatidyltransferase (EC 2.7.8.5). Genes: WN55_04560 (A0A154P3A9)
  a CDP-1,2-diacyl-sn-glycerol + sn-glycerol 3-phosphate = a 1,2-diacyl-sn-glycero-3-phospho-(1'-sn-glycero-3'-phosphate) + CMP + H(+) [RHEA:12593]

Pathway: phosphatidylglycerol biosynthesis (phospholipid metabolism) in Dufourea novaeangliae.
